DNA damage response > homologous recombination repair (HR) > exonuclease (EXO1)
Ananas comosus, MapMan bin assignment (PLAZA 5.0)

Identifier: 14.3.4
Parent bin: DNA damage response > homologous recombination repair (HR)

Genes assigned to this bin (2):
- Aco002135
- Aco021238
